superpathway of guanosine nucleotides degradation (plants)

Organism: Calotropis gigantea
Source: CgiganteaCyc enzyme list, placed on PMN pathways by enzyme name (computationally predicted pathway/genome database)

Reactions in order:
[guanosine nucleotides degradation II]
1. GMP + H2O => guanosine + phosphate (EC 3.1.3.5; RXN-7609)
   no enzyme is linked to this step in the database
2. guanosine + H2O => D-ribofuranose + guanine (EC 3.2.2.1; RXN0-366)
   no enzyme is linked to this step in the database
3. H+ + H2O + guanine => xanthine + ammonium (EC 3.5.4.3; GUANINE-DEAMINASE-RXN)
   enzyme: guanine deaminase, encoded by CAL_G013591
4. xanthine + NAD+ + H2O <=> urate + NADH + H+ (EC 1.17.1.4; RXN0-901)
   enzyme: xanthine:NAD+ oxidoreductase, encoded by CAL_G008891
[guanosine nucleotides degradation I]
5. H+ + H2O + guanosine => ammonium + xanthosine (EC 3.5.4.15; GUANOSINE-DEAMINASE-RXN)
   no enzyme is linked to this step in the database
   follows step 1
6. xanthosine + H2O => D-ribofuranose + xanthine (EC 3.2.2.1; RXN0-363)
   no enzyme is linked to this step in the database

Genes (2): CAL_G013591, CAL_G008891

Identifier: PWY-6595
Pathway class: Guanosine Nucleotide Degradation
Part of: purine nucleotides degradation I (plants)
Sub-pathways: guanosine nucleotides degradation II; guanosine nucleotides degradation I
Linked pathways: urate -> urate conversion to allantoin I
Evidence in the reference record: curator inference

Summary (from the reference record of this pathway):
In most plants, purine nucleotides are completely degraded to CO2 and ammonia via the ureides (S)-(+)-allantoin and allantoate. This degradation proceeds via the intermediates xanthine and urate. The initial step of GMP degradation is the conversion of GMP to guanosine, which can be degraded to xanthine in two ways (via guanine or xanthosine) depending on the order in which a deaminase and a nucleosidase act. Studies in tea leaves and cultured Catharanthus roseus cells showed that guanosine deaminase activity was much higher than that of guanine deaminase. It indicates the degradation pathway of GMP via xanthosine is likely to be the major route in this plant. However, the guanosine deaminase enzymatic activity has not been reported from other sources. Regardless of the exact steps leading to its formation, xanthine is converted to urate by xanthine dehydrogenase [PMID 14726515], and the latter is converted to (S)-(+)-allantoin as described in urate conversion to allantoin I. The plant pathway is very similar to that found in mammals. However, mammals do not have the enzyme guanosine deaminase (EC 3.5.4.15) [PMID 14725335] (see purine nucleotides degradation II (aerobic)).
